O-Antigen repeat unit biosynthesis - Yersinia similis
KEGG pathway ysi00542
Organism: Yersinia similis (Prokaryotes > Bacteria > Enterobacteria > Yersinia)
Derived from the reference map by orthology, which does not show that the pathway is active here.
Class: Metabolism > Glycan biosynthesis and metabolism

Genes:
BF17_08835: UDP-phosphate N-acetylglucosaminyl 1-phosphate transferase [K02851; EC 2.7.8.33, 2.7.8.35]
